GPR141: predicted functional interactions
Reactome functional interaction network. Organism: Homo sapiens.

- GPR141 has a predicted functional interaction (classifier score) with GPR142 (0.89), GPR150 (0.89), GPR174 (0.89), GPR19 (0.89), GPR20 (0.89), GPR32 (0.89), GPR63 (0.89), MRGPRX4 (0.89), OR6M1 (0.89), OXGR1 (0.89).